Synthesis of PC

Organism: Sus scrofa
Source: Reactome R-SSC-1483191; GO: phosphatidylcholine biosynthetic process (GO:0006656)

Inferred computationally, by protein orthology, from the curated human pathway; names of forms and residue numbers follow that pathway's proteins.

PMID: 12216837, 12221122

Part of: Glycerophospholipid biosynthesis

Steps, following the curated links (steps without a link are placed after those that make their inputs):

(1) CTL1-5 can mediate the uptake of choline
Reaction: Cho [extracellular region] → Cho [cytosol]
Catalysed by: CTL1-5 [plasma membrane], choline transmembrane transporter activity
Where:
  Cho = choline
  CTL1-5 = any of SLC44A1, SLC44A2, SLC44A3, SLC44A4, SLC44A5
PMID: 11068039, 14973250, 15715662, 10677542, 11698453
Followed by: step 6, step 2
Leads on, in another pathway, to: choline(out) + n H(+)(in) = choline(in) + n H(+)(out) (in Choline catabolism)

(2) Cho is phosphorylated to PCho by CHK dimer
Reaction: Cho + ATP → PCho + ADP
Compartment: cytosol
Catalysed by: CHK dimer, choline kinase activity (EC 2.7.1.32)
Where:
  PCho = phosphocholines
  CHK dimer = any of CHKA:CHKA, CHKB:CHKB, CHKA:CHKB
  CHKA:CHKA = complex of 2 CHKA
  CHKB:CHKB = complex of 2 CHKB
  CHKA:CHKB = complex of CHKB, CHKA
PMID: 19915674, 17007874
Follows, from another pathway: PC is hydrolyzed to PA and choline by PLD1/2 (in Synthesis of PA)
Followed by: step 3, step 4

(3) PCho is dephosphorylated to Cho by PHOSPHO1
Reaction: PCho + H2O → Cho + Pi
Compartment: cytosol
Catalysed by: PHOSPHO1:Mg2+, phosphocholine phosphatase activity (EC 3.1.3.75)
Where:
  PHOSPHO1:Mg2+ = complex of PHOSPHO1, Mg2+
PMID: 15175005
Followed by: step 6, step 2

(4) PCho and CTP are condensed to CDP-Cho by PCYT1 dimer
Reaction: PCho + CTP → CDP-Cho + PPi
Compartment: cytosol
Catalysed by: PCYT1 dimer [endoplasmic reticulum membrane], choline-phosphate cytidylyltransferase activity (EC 2.7.7.15)
Where:
  CDP-Cho = CDP-choline
  PCYT1 dimer = any of PCYT1A dimer, PCYT1B dimer
  PCYT1A dimer = complex of 2 PCYT1A
  PCYT1B dimer = complex of 2 PCYT1B
PMID: 9593753
Followed by: step 8, step 5

(5) CDP-Cho and DAG are converted to PC by CHPT1 at the Golgi membrane
Reaction: CDP-Cho [cytosol] + DAG [Golgi membrane] → PC [Golgi membrane] + CMP [cytosol]
Catalysed by: CHPT1:Mg2+/Mn2+ [Golgi membrane], diacylglycerol cholinephosphotransferase activity (EC 2.7.8.2)
Where:
  DAG = 1,2-diacyl-sn-glycerol
  PC = 1,2-diacyl-sn-glycero-3-phosphocholine
  CMP = cytidine 5'-monophosphate(2-)
  CHPT1:Mg2+/Mn2+ = complex of CHPT1, Mg2+/Mn2+
  Mg2+/Mn2+ = any of Mg2+, Mn2+
PMID: 12216837, 12221122, 10191259, 10893425
Leads on, in another pathway, to: PI is exchanged with PC by PITPNB (in PI and PC transport between ER and Golgi membranes)

(6) Synthesis of o-acetylcholine
Reaction: Ac-CoA + Cho → AcCho + CoA-SH
Compartment: cytosol
Catalysed by: CHAT, choline O-acetyltransferase activity (EC 2.3.1.6)
Where:
  Ac-CoA = acetyl-CoA(4-)
  AcCho = acetylcholine
  CoA-SH = coenzyme A(4-)
PMID: 1339386
Follows, from another pathway: Sodium- and chloride-dependent choline transport by CHT (in Acetylcholine Neurotransmitter Release Cycle); PC is hydrolyzed to PA and choline by PLD1/2 (in Synthesis of PA)
Leads on, in another pathway, to: Loading of acetylcholine in synaptic vesicles (in Acetylcholine Neurotransmitter Release Cycle)

(7) PA is dephosphorylated to DAG by LPIN
Reaction: H2O [cytosol] + PA [endoplasmic reticulum membrane] → Pi [cytosol] + DAG [endoplasmic reticulum membrane]
Catalysed by: LPIN [endoplasmic reticulum membrane], phosphatidate phosphatase activity (EC 3.1.3.4)
Where:
  PA = phosphatidate(2-)
  LPIN = any of LPIN1:Mg2+, LPIN2:Mg2+, LPIN3:Mg2+
  LPIN1:Mg2+ = complex of Mg2+, LPIN1
  LPIN2:Mg2+ = complex of Mg2+, LPIN2
  LPIN3:Mg2+ = complex of Mg2+, LPIN3
PMID: 17158099, 18694939
Follows, from another pathway: 1-acyl LPA is acylated to PA by AGPAT (LPAAT) (in Synthesis of PA); PC is hydrolyzed to PA and choline by PLD1/2 (in Synthesis of PA)
Followed by: step 8
Leads on, in another pathway, to: CDP-ETA and DAG are converted to PE by CEPT1/EPT1 (in Synthesis of PE)

(8) CDP-Cho and DAG are converted to PC by CEPT1 at the ER membrane
Reaction: CDP-Cho [cytosol] + DAG [endoplasmic reticulum membrane] → CMP [cytosol] + PC [endoplasmic reticulum membrane]
Catalysed by: CEPT1:Mg2+/Mn2+ [endoplasmic reticulum membrane], diacylglycerol cholinephosphotransferase activity (EC 2.7.8.2)
Where:
  CEPT1:Mg2+/Mn2+ = complex of CEPT1, Mg2+/Mn2+
PMID: 12216837, 12221122, 10191259, 10893425
Follows, from another pathway: TAG is hydrolyzed to DAG by PNPLA2/3 (in Acyl chain remodeling of DAG and TAG); 2-MAG is transacylated to DAG by PNPLA2/3 (in Acyl chain remodeling of DAG and TAG)
Leads on, in another pathway, to: PC is hydrolyzed to 1-acyl LPC by PLA2[6] (in Acyl chain remodelling of PC); HRASLS transfer acyl group from PC to PE to form NAPE (in Acyl chain remodelling of PE); PC is hydrolyzed to 1-acyl LPC by PLA2[5] (in Acyl chain remodelling of PC); PC is converted to PS by PTDSS1 (in Synthesis of PS); PC is hydrolysed to 2-acyl LPC by PLA2[7] (in Acyl chain remodelling of PC); PC is hydrolyzed to PA and choline by PLD1/2 (in Synthesis of PA)

(9) PE is methylated to PC by PEMT
Reaction: PE [endoplasmic reticulum membrane] + 3 SAM [cytosol] → 3 SAH [cytosol] + PC [endoplasmic reticulum membrane]
Catalysed by: PEMT [endoplasmic reticulum membrane], phosphatidylethanolamine N-methyltransferase activity (EC 2.1.1.17)
Where:
  PE = phosphatidylethanolamine zwitterion
  SAM = S-adenosyl-L-methionine zwitterion
  SAH = S-adenosyl-L-homocysteine zwitterion
PMID: 10100195, 11420179, 3057511
Follows, from another pathway: CDP-ETA and DAG are converted to PE by CEPT1/EPT1 (in Synthesis of PE); 1-acyl LPE is acylated to PE by LPEAT (in Acyl chain remodelling of PE); 2-acyl LPE is acylated to PE by LPEAT (in Acyl chain remodelling of PE)

(10) STARD7 transports PC from ER membrane to mitochondrial outer membrane
Reaction: PC [endoplasmic reticulum membrane] → PC [mitochondrial outer membrane]
Catalysed by: STARD7(59-370) [mitochondrial outer membrane], phosphatidylcholine transfer activity
PMID: 28821867

(11) PCTP binds PC
Reaction: PCTP (PCTPA) + PC → PCTP:PC
Compartment: cytosol
Catalysed by: PCTP (PCTPA), phosphatidylcholine binding
Where:
  PCTP:PC = complex of PCTP (PCTPA), PC
PMID: 12055623, 24732803, 20338778, 23901139

(12) STARD10 transports PC from ER membrane to lamellar body membrane
Reaction: STARD10:LPCAT1:PC [endoplasmic reticulum membrane] → STARD10:PC [lamellar body membrane] + LPCAT1 [endoplasmic reticulum membrane]
Catalysed by: STARD10:LPCAT1:PC [endoplasmic reticulum membrane], lipid carrier activity (active unit: STARD10)
Where:
  STARD10:LPCAT1:PC = complex of STARD10, LPCAT1, PC
  STARD10:PC = complex of STARD10, PC
PMID: 15911624, 26048993, 17561512

(13) STARD10 binds LPCAT1 and PC
Reaction: STARD10 [cytosol] + LPCAT1 [endoplasmic reticulum membrane] + PC [endoplasmic reticulum membrane] → STARD10:LPCAT1:PC [endoplasmic reticulum membrane]
Catalysed by: STARD10 [cytosol], phosphatidylcholine binding
PMID: 15911624, 26048993, 17561512
Follows, from another pathway: 1-acyl LPC is acylated to PC by LPCAT (in Acyl chain remodelling of PC); 2-acyl LPC is acylated to PC by LPCAT (in Acyl chain remodelling of PC)

(14) Casein kinase II phosphorylates STARD10
Reaction: STARD10 + ATP → ADP + phospho-STARD10
Compartment: cytosol
Catalysed by: Casein kinase II, protein serine/threonine kinase activity (EC 2.7.11.-)
Where:
  phospho-STARD10: with O-phospho-L-serine at 284
  Casein kinase II = complex of 2 CSNK2(A1:A1/A1:A2/A2:A2), 2 CSNK2B (LY6G5B)
  CSNK2(A1:A1/A1:A2/A2:A2) = any of CSNK2A1 dimer, CSNK2A2 dimer, CSNK2A1:CSNK2A2
  CSNK2A1 dimer = complex of 2 CSNK2A1
  CSNK2A2 dimer = complex of 2 CSNK2A2
  CSNK2A1:CSNK2A2 = complex of CSNK2A1, CSNK2A2
PMID: 17561512

(15) ABHD3 hydrolyses LPC(14:0) to 1AGPC
Reaction: H2O [cytosol] + LPC(14:0) [plasma membrane] → 1AGPC [plasma membrane] + RCOO- [cytosol]
Catalysed by: ABHD3 [plasma membrane], glycerophospholipid phospholipase A1 activity (EC 3.1.1.32)
Where:
  LPC(14:0) = lysophosphatidylcholine 14:0
  1AGPC = 1-acylglycerophosphocholine(1+)
  RCOO- = fatty acid anion
PMID: 21926997, 23328280

(16) MFSD2A transports LPC from extracellular region to plasma membrane
Reaction: LPC (22:6) [extracellular region] + Na+ [extracellular region] → Na+ [cytosol] + LPC (22:6) [cytosol]
Catalysed by: MFSD2A [plasma membrane], phospholipid transfer activity
Where:
  LPC (22:6) = lysophosphatidylcholine 22:6
PMID: 26005868, 26945070, 24828044

Genes (26): ABHD3, CEPT1, CHAT, CHKA, CHKB, CHPT1, CSNK2A1, CSNK2A2, LPCAT1, LPIN1, LPIN2, LPIN3, LY6G5B, MFSD2A, PCTPA, PCYT1A, PCYT1B, PEMT, PHOSPHO1, SLC44A1, SLC44A2, SLC44A3, SLC44A4, SLC44A5, STARD10, STARD7